A KEGG organism pathway
Organism: Entomomonas sp. E2T0 (Prokaryotes > Bacteria > other Gammaproteobacteria > Entomomonas)
Genes are placed on KEGG's reference pathway by orthology. The organism may not use every step.
Only part of this genome's gene assignments is listed here.

Reactions
  UDP-N-acetyl-alpha-D-glucosamine => UDP-N-acetyl-3-(1-carboxyvinyl)-D-glucosamine. Phosphoenolpyruvate + UDP-N-acetyl-alpha-D-glucosamine <=> UDP-N-acetyl-3-(1-carboxyvinyl)-D-glucosamine + Orthophosphate (R00660, EC 2.5.1.7). Catalysed by UDP-N-acetylglucosamine 1-carboxyvinyltransferase: murA (MTZ49_14980).
  UDP-N-acetyl-3-(1-carboxyvinyl)-D-glucosamine => UDP-N-acetylmuramate. UDP-N-acetylmuramate + NAD+ <=> UDP-N-acetyl-3-(1-carboxyvinyl)-D-glucosamine + NADH + H+ (R03191, EC 1.3.1.98). Catalysed by UDP-N-acetylmuramate dehydrogenase: murB (MTZ49_06900).
  UDP-N-acetylmuramate => UDP-N-acetylmuramoyl-L-alanine. ATP + UDP-N-acetylmuramate + L-Alanine <=> ADP + Orthophosphate + UDP-N-acetylmuramoyl-L-alanine (R03193, EC 6.3.2.8). Catalysed by UDP-N-acetylmuramate--alanine ligase: murC (MTZ49_00610).
  UDP-N-acetylmuramoyl-L-alanine => UDP-N-acetylmuramoyl-L-alanyl-D-glutamate. ATP + UDP-N-acetylmuramoyl-L-alanine + D-Glutamate <=> ADP + Orthophosphate + UDP-N-acetylmuramoyl-L-alanyl-D-glutamate (R02783, EC 6.3.2.9). Catalysed by UDP-N-acetylmuramoylalanine--D-glutamate ligase: murD (MTZ49_00625).
  UDPMurNAc(oyl-L-Ala-D-gamma-Glu-L-Lys-D-Ala-D-Ala) + di-trans,poly-cis-Undecaprenyl phosphate => MurAc(oyl-L-Ala-D-gamma-Glu-L-Lys-D-Ala-D-Ala)-diphospho-undecaprenol. UDPMurNAc(oyl-L-Ala-D-gamma-Glu-L-Lys-D-Ala-D-Ala) + di-trans,poly-cis-Undecaprenyl phosphate <=> UMP + MurAc(oyl-L-Ala-D-gamma-Glu-L-Lys-D-Ala-D-Ala)-diphospho-undecaprenol (R05629, EC 2.7.8.13). Catalysed by phospho-N-acetylmuramoyl-pentapeptide-transferase: mraY (MTZ49_00630).
  MurAc(oyl-L-Ala-D-gamma-Glu-L-Lys-D-Ala-D-Ala)-diphospho-undecaprenol => Undecaprenyl-diphospho-N-acetylmuramoyl-(N-acetylglucosamine)-L-alanyl-gamma-D-glutamyl-L-lysyl-D-alanyl-D-alanine. MurAc(oyl-L-Ala-D-gamma-Glu-L-Lys-D-Ala-D-Ala)-diphospho-undecaprenol + UDP-N-acetyl-alpha-D-glucosamine <=> Undecaprenyl-diphospho-N-acetylmuramoyl-(N-acetylglucosamine)-L-alanyl-gamma-D-glutamyl-L-lysyl-D-alanyl-D-alanine + UDP (R05662, EC 2.4.1.227). Catalysed by UDP-N-acetylglucosamine--N-acetylmuramyl-(pentapeptide) pyrophosphoryl-undecaprenol N-acetylglucosamine transferase: murG (MTZ49_00615).
  UDP-N-acetylmuramoyl-L-alanyl-D-glutamate => UDP-N-acetylmuramoyl-L-alanyl-gamma-D-glutamyl-meso-2,6-diaminopimelate. ATP + UDP-N-acetylmuramoyl-L-alanyl-D-glutamate + meso-2,6-Diaminoheptanedioate <=> ADP + Orthophosphate + UDP-N-acetylmuramoyl-L-alanyl-gamma-D-glutamyl-meso-2,6-diaminopimelate (R02788, EC 6.3.2.13). Catalysed by UDP-N-acetylmuramoyl-L-alanyl-D-glutamate--2,6-diaminopimelate ligase: murE (MTZ49_00640).
  UDP-N-acetylmuramoyl-L-alanyl-D-glutamyl-6-carboxy-L-lysyl-D-alanyl-D-alanine + di-trans,poly-cis-Undecaprenyl phosphate => Undecaprenyl-diphospho-N-acetylmuramoyl-L-alanyl-D-glutamyl-meso-2,6-diaminopimeloyl-D-alanyl-D-alanine. UDP-N-acetylmuramoyl-L-alanyl-D-glutamyl-6-carboxy-L-lysyl-D-alanyl-D-alanine + di-trans,poly-cis-Undecaprenyl phosphate <=> UMP + Undecaprenyl-diphospho-N-acetylmuramoyl-L-alanyl-D-glutamyl-meso-2,6-diaminopimeloyl-D-alanyl-D-alanine (R05630, EC 2.7.8.13). Catalysed by phospho-N-acetylmuramoyl-pentapeptide-transferase: mraY.
  Undecaprenyl-diphospho-N-acetylmuramoyl-L-alanyl-D-glutamyl-meso-2,6-diaminopimeloyl-D-alanyl-D-alanine => Undecaprenyl-diphospho-N-acetylmuramoyl-(N-acetylglucosamine)-L-alanyl-D-glutamyl-meso-2,6-diaminopimeloyl-D-alanyl-D-alanine. Undecaprenyl-diphospho-N-acetylmuramoyl-L-alanyl-D-glutamyl-meso-2,6-diaminopimeloyl-D-alanyl-D-alanine + UDP-N-acetyl-alpha-D-glucosamine <=> Undecaprenyl-diphospho-N-acetylmuramoyl-(N-acetylglucosamine)-L-alanyl-D-glutamyl-meso-2,6-diaminopimeloyl-D-alanyl-D-alanine + UDP (R05032, EC 2.4.1.227). Catalysed by UDP-N-acetylglucosamine--N-acetylmuramyl-(pentapeptide) pyrophosphoryl-undecaprenol N-acetylglucosamine transferase: murG.
  UDP-N-acetyl-3-(1-carboxyvinyl)-D-glucosamine => UDP-N-acetylmuramate. UDP-N-acetylmuramate + NADP+ <=> UDP-N-acetyl-3-(1-carboxyvinyl)-D-glucosamine + NADPH + H+ (R03192, EC 1.3.1.98). Catalysed by UDP-N-acetylmuramate dehydrogenase: murB.
  trans,trans-Farnesyl diphosphate => di-trans,poly-cis-Undecaprenyl diphosphate. trans,trans-Farnesyl diphosphate + 8 Isopentenyl diphosphate <=> di-trans,poly-cis-Undecaprenyl diphosphate + 8 Diphosphate (R06447, EC 2.5.1.31). Catalysed by undecaprenyl diphosphate synthase: MTZ49_04330.

Other genes on the map
  ftsW (MTZ49_00620): peptidoglycan glycosyltransferase [K03588; EC 2.4.99.28]
  mtgA (MTZ49_15395): peptidoglycan glycosyltransferase [K03814; EC 2.4.99.28]
  mrcB (MTZ49_04565): penicillin-binding protein 1B [K05365; EC 2.4.99.28, 3.4.16.4]
  pbpC (MTZ49_15400): penicillin-binding protein 1C [K05367; EC 2.4.99.28]
  mrdA (MTZ49_03490): penicillin-binding protein 2 [K05515; EC 3.4.16.4]
  rodA (MTZ49_03495): peptidoglycan glycosyltransferase [K05837; EC 2.4.99.28]

This pathway is Peptidoglycan biosynthesis - Entomomonas sp. E2T0.
KEGG pathway ento00550
Class: Metabolism > Glycan biosynthesis and metabolism
